Urea cycle in Sinocyclocheilus grahami

Class: Nitrogen metabolism. Proteins placed by automatic annotation (unreviewed entries).

Sub-pathway: (N(omega)-L-arginino)succinate from L-aspartate and L-citrulline
Step 1 of 1: argininosuccinate synthase (EC 6.3.4.5). Genes: ass1 (A0A672KA51), ENSSGRG00000034459.1 (A0A672Q0J7)
  L-citrulline + L-aspartate + ATP = 2-(N(omega)-L-arginino)succinate + AMP + diphosphate + H(+) [RHEA:10932]

Sub-pathway: L-ornithine and urea from L-arginine
Step 1 of 1: arginase (EC 3.5.3.1). Genes: arg2 (A0A672P616), LOC107560550 (A0A672PBS6), LOC107598049 (A0A672RR49)
  L-arginine + H2O = urea + L-ornithine [RHEA:20569]

Not placed at a step:
Other members. Genes: otc (A0A672RKZ6)
